# Amino acid metabolism > degradation > arginine > urease accessory protein activities > urease accessory protein (ureF)

Organism: Cenchrus purpureus
Source: MapMan bin assignment (PLAZA 5.0)

Genes assigned to this bin (2):
- GWHGAORA058443
- GWHGAORA015470

Identifier: 4.2.1.3.2
Parent bin: Amino acid metabolism > degradation > arginine > urease accessory protein activities
